Pentose phosphate pathway in Candidatus Protofrankia californiensis

Class: Carbohydrate degradation. Proteins placed by automatic annotation (unreviewed entries).

Sub-pathway: D-glyceraldehyde 3-phosphate and beta-D-fructose 6-phosphate from D-ribose 5-phosphate and D-xylulose 5-phosphate (non-oxidative stage)
Step 2 of 3: transaldolase (EC 2.2.1.2). Genes: tal3 (FDG2_2556, A0A1C3NXV4)
  D-sedoheptulose 7-phosphate + D-glyceraldehyde 3-phosphate = D-erythrose 4-phosphate + beta-D-fructose 6-phosphate [RHEA:17053]

Sub-pathway: D-ribulose 5-phosphate from D-glucose 6-phosphate (oxidative stage)
Step 1 of 3: glucose-6-phosphate dehydrogenase (NADP(+)) (EC 1.1.1.49); glucose-6-phosphate dehydrogenase [NAD(P)(+)] (EC 1.1.1.363). Genes: zwf3 (FDG2_2516, A0A1C3NXR2), zwf1 (FDG2_2513, A0A1C3NXT9)
  D-glucose 6-phosphate + NADP(+) = 6-phospho-D-glucono-1,5-lactone + NADPH + H(+) [RHEA:15841]
Step 2 of 3: 6-phosphogluconolactonase (EC 3.1.1.31). Genes: pgl (FDG2_2552, A0A1C3NXR6)
  6-phospho-D-glucono-1,5-lactone + H2O = 6-phospho-D-gluconate + H(+) [RHEA:12556]
